UDP-alpha-D-xylose biosynthesis in Marine Group I thaumarchaeote SCGC AAA799-B03

Class: Nucleotide-sugar biosynthesis. Proteins placed by automatic annotation (unreviewed entries).

Other members. Genes: AAA799B03_00122 (A0A087S918)
